Carbohydrate-active enzymes of one genome, by CAZy family (locus or protein name [GenBank protein]).
Glycoside Hydrolases (GH) in 149 proteins; GlycosylTransferases (GT) in 89 proteins; Polysaccharide Lyases (PL) in 2 proteins; Carbohydrate Esterases (CE) in 6 proteins; Carbohydrate-Binding Modules (CBM) in 26 proteins

GH2 (13): HR50_008305 [QCQ40602.1]; HR50_007245 [QCQ40403.1]; HR50_003910 [QCQ39796.1]; HR50_011720 [QCQ41233.1]; HR50_005155 [QCQ40028.1]; HR50_012350 [QCQ41352.1]; HR50_005175 [QCQ40032.1]; HR50_020390 [QCQ42797.1]; HR50_008280 [QCQ40597.1]; HR50_019725 [QCQ42670.1]; HR50_005395 [QCQ40073.1]; HR50_012375 [QCQ41357.1]; HR50_004490 [QCQ39905.1]
GH2+CBM32 (2): HR50_006765 [QCQ40315.1]; HR50_013030 [QCQ41481.1]
GH3 (11): HR50_022595 [QCQ43197.1]; HR50_018795 [QCQ42501.1]; HR50_007780 [QCQ40502.1]; HR50_002590 (BglX) [QCQ39556.1]; HR50_007825 [QCQ40510.1]; HR50_005145 [QCQ40026.1]; HR50_006470 [QCQ40261.1]; HR50_008325 [QCQ40606.1]; HR50_005455 (BglX) [QCQ40084.1]; HR50_006465 [QCQ40260.1]; HR50_018770 [QCQ42496.1]
GH5 (1): HR50_007820 [QCQ40509.1]
GH13 (4): HR50_019545 [QCQ43339.1]; HR50_019980 [QCQ42718.1]; HR50_019805 (PulA) [QCQ42686.1]; HR50_015105 [QCQ41844.1]
GH16 (4): HR50_007065 [QCQ40371.1]; HR50_019880 [QCQ42698.1]; HR50_002425 [QCQ39523.1]; HR50_011365 [QCQ41165.1]
GH18 (2): HR50_021555 [QCQ43005.1]; HR50_010345 [QCQ40978.1]
GH20 (11): HR50_022585 [QCQ43195.1]; HR50_019730 [QCQ42671.1]; HR50_007265 [QCQ40407.1]; HR50_019780 [QCQ42681.1]; HR50_012335 [QCQ41349.1]; HR50_014565 [QCQ41743.1]; HR50_005400 [QCQ40074.1]; HR50_008825 [QCQ40701.1]; HR50_012355 [QCQ41353.1]; HR50_012365 [QCQ41355.1]; HR50_019745 [QCQ42674.1]
GH23 (2): HR50_021310 [QCQ42957.1]; HR50_019485 [QCQ42625.1]
GH23+CBM50 (1): HR50_007425 [QCQ40437.1]
GH24 (1): HR50_011875 [QCQ41261.1]
GH25 (1): HR50_018950 [QCQ42526.1]
GH26 (2): HR50_007815 [QCQ40508.1]; HR50_007850 [QCQ40515.1]
GH27 (1): HR50_002695 [QCQ39575.1]
GH27+CBM35 (1): HR50_004895 [QCQ39978.1]
GH29 (9): HR50_022480 [QCQ43175.1]; HR50_008020 [QCQ40549.1]; HR50_019720 [QCQ42669.1]; HR50_012285 [QCQ41339.1]; HR50_020610 [QCQ42835.1]; HR50_020370 [QCQ42793.1]; HR50_003905 [QCQ39795.1]; HR50_008060 [QCQ40555.1]; HR50_007240 [QCQ40402.1]
GH31 (3): HR50_009995 [QCQ40912.1]; HR50_006390 [QCQ40246.1]; HR50_010485 [QCQ41002.1]
GH31+CBM32 (1): HR50_009355 [QCQ40799.1]
GH32 (2): HR50_003500 [QCQ39718.1]; HR50_020215 [QCQ42763.1]
GH33 (1): HR50_000460 [QCQ39187.1]
GH35 (2): HR50_000935 [QCQ39273.1]; HR50_006770 [QCQ40316.1]
GH35+CBM32 (1): HR50_000250 [QCQ39148.1]
GH36 (3): HR50_004920 [QCQ39983.1]; HR50_008015 [QCQ40548.1]; HR50_006385 [QCQ40245.1]
GH38 (1): HR50_005190 [QCQ40035.1]
GH43 (8): HR50_005290 (fragment) [QCQ43238.1]; HR50_022340 [QCQ43148.1]; HR50_005140 [QCQ40025.1]; HR50_002565 [QCQ39551.1]; HR50_005275 [QCQ40052.1]; HR50_005215 [QCQ40040.1]; HR50_005170 [QCQ40031.1]; HR50_010005 [QCQ40914.1]
GH43+CBM6 (1): HR50_005270 [QCQ40051.1]
GH43+CBM91 (1): HR50_006775 [QCQ40317.1]
GH51+GH120 (1): HR50_018765 [QCQ42495.1]
GH57 (1): HR50_008645 [QCQ40668.1]
GH65 (1): HR50_020055 [QCQ42733.1]
GH73 (1): HR50_015645 [QCQ41937.1]
GH73+CBM50+CBM50 (1): HR50_010930 [QCQ41084.1]
GH76 (3): HR50_005150 [QCQ40027.1]; HR50_020970 [QCQ42893.1]; HR50_005235 [QCQ40044.1]
GH78 (2): HR50_005350 [QCQ40064.1]; HR50_006625 [QCQ40290.1]
GH84 (1): HR50_000965 [QCQ39276.1]
GH88 (1): HR50_005410 [QCQ43240.1]
GH89 (1): HR50_006930 [QCQ40346.1]
GH92 (8): HR50_007385 [QCQ40430.1]; HR50_007210 [QCQ40397.1]; HR50_005250 [QCQ40047.1]; HR50_007365 [QCQ40426.1]; HR50_012370 [QCQ41356.1]; HR50_000200 [QCQ39138.1]; HR50_020575 [QCQ42828.1]; HR50_007370 [QCQ40427.1]
GH95 (3): HR50_008300 [QCQ40601.1]; HR50_006750 [QCQ40312.1]; HR50_003105 [QCQ39649.1]
GH97 (4): HR50_009705 [QCQ40860.1]; HR50_000780 [QCQ39243.1]; HR50_010320 [QCQ40974.1]; HR50_020940 [QCQ42887.1]
GH109 (2): HR50_008290 [QCQ40599.1]; HR50_008400 [QCQ40621.1]
GH110 (2): HR50_003080 [QCQ39644.1]; HR50_008250 (GlaB) [QCQ40591.1]
GH115 (1): HR50_006585 [QCQ40283.1]
GH123 (1): HR50_002060 [QCQ39461.1]
GH125 (1): HR50_005255 [QCQ40048.1]
GH127 (3): HR50_005340 [QCQ43239.1]; HR50_002620 [QCQ39560.1]; HR50_002670 [QCQ39570.1]
GH130 (2): HR50_010365 [QCQ40982.1]; HR50_007855 [QCQ40516.1]
GH133 (1): HR50_008635 [QCQ40666.1]
GH142 (1): HR50_020950 [QCQ42889.1]
GH144 (2): HR50_005450 [QCQ40083.1]; HR50_002570 [QCQ39552.1]
GH154 (1): HR50_005390 [QCQ40072.1]
GH159 (1): HR50_022100 [QCQ43104.1]
GH163 (1): HR50_005625 [QCQ40110.1]
GH171 (2): HR50_005710 [QCQ40126.1]; HR50_005750 [QCQ40134.1]
GH172 (2): HR50_003485 [QCQ39715.1]; HR50_002145 [QCQ39478.1]
GH181 (1): HR50_018955 [QCQ42527.1]
GH182 (1): HR50_003260 [QCQ39678.1]
GT1 (1): HR50_019370 [QCQ42602.1]
GT2 (29): HR50_017075 [QCQ43324.1]; HR50_021780 [QCQ43047.1]; HR50_021750 [QCQ43042.1]; HR50_021765 (fragment) [QCQ43044.1]; HR50_021785 [QCQ43048.1]; HR50_013895 [QCQ41620.1]; HR50_011170 [QCQ41127.1]; HR50_012795 (fragment) [QCQ41436.1]; HR50_017095 [QCQ42190.1]; HR50_010710 [QCQ41042.1]; HR50_005995 [QCQ40181.1]; HR50_001075 [QCQ39294.1]; HR50_004655 [QCQ39936.1]; HR50_000050 [QCQ39112.1]; HR50_003780 [QCQ39772.1]; HR50_009675 [QCQ40855.1]; HR50_013875 [QCQ41617.1]; HR50_020725 [QCQ42854.1]; HR50_009155 [QCQ40764.1]; HR50_007645 [QCQ40479.1]; HR50_003355 [QCQ39697.1]; HR50_013910 [QCQ41623.1]; HR50_018205 [QCQ42396.1]; HR50_005730 [QCQ40130.1]; HR50_009180 [QCQ40769.1]; HR50_013915 [QCQ41624.1]; HR50_019100 [QCQ42554.1]; HR50_004660 [QCQ39937.1]; HR50_012790 (fragment) [QCQ41435.1]
GT3 (1): HR50_017875 [QCQ42340.1]
GT4 (26): HR50_018230 [QCQ43329.1]; HR50_013885 [QCQ43296.1]; HR50_018255 [QCQ43330.1]; HR50_021775 [QCQ43046.1]; HR50_012810 [QCQ41439.1]; HR50_018185 [QCQ42392.1]; HR50_020570 [QCQ42827.1]; HR50_000335 [QCQ39163.1]; HR50_018195 [QCQ42394.1]; HR50_003805 [QCQ39777.1]; HR50_007655 [QCQ40481.1]; HR50_009140 [QCQ40761.1]; HR50_000340 [QCQ39164.1]; HR50_009175 [QCQ40768.1]; HR50_012830 [QCQ41443.1]; HR50_017080 [QCQ42187.1]; HR50_001115 [QCQ39302.1]; HR50_002750 [QCQ39586.1]; HR50_008640 [QCQ40667.1]; HR50_011195 [QCQ41132.1]; HR50_003330 [QCQ39692.1]; HR50_007695 [QCQ40487.1]; HR50_003320 [QCQ39690.1]; HR50_003350 [QCQ39696.1]; HR50_010695 [QCQ41039.1]; HR50_009165 [QCQ40766.1]
GT5 (1): HR50_008655 (fragment) [QCQ40670.1]
GT8 (2): HR50_004645 [QCQ39934.1]; HR50_002760 [QCQ39588.1]
GT10 (1): HR50_001080 [QCQ39295.1]
GT11 (1): HR50_009135 [QCQ40760.1]
GT19 (1): HR50_007455 (LpxB) [QCQ40443.1]
GT23 (1): HR50_018180 [QCQ42391.1]
GT26 (1): HR50_018260 [QCQ42403.1]
GT28 (1): HR50_005025 (MurG) [QCQ40002.1]
GT30 (1): HR50_002040 [QCQ39457.1]
GT32 (1): HR50_012805 [QCQ41438.1]
GT35 (1): HR50_017870 [QCQ42339.1]
GT51 (3): HR50_010570 (PbpC) [QCQ41018.1]; HR50_013095 [QCQ41492.1]; HR50_015020 [QCQ41830.1]
GT101 (1): HR50_013880 [QCQ41618.1]
GT119 (2): HR50_001365 [QCQ39343.1]; HR50_005030 [QCQ40003.1]
GT122 (4): HR50_021770 [QCQ43045.1]; HR50_010685 [QCQ41037.1]; HR50_007650 [QCQ40480.1]; HR50_012800 [QCQ41437.1]
GT130 (1): HR50_011175 [QCQ41128.1]
GT132 (1): HR50_000345 [QCQ39165.1]
GTnc (8): HR50_013870 [QCQ43295.1]; HR50_003325 [QCQ39691.1]; HR50_006980 [QCQ40355.1]; HR50_011390 [QCQ41170.1]; HR50_017115 [QCQ42194.1]; HR50_000355 [QCQ39167.1]; HR50_003810 [QCQ39778.1]; HR50_017100 [QCQ42191.1]
PL8 (1): HR50_011370 [QCQ41166.1]
PL33 (1): HR50_005415 [QCQ40076.1]
CE4 (1): HR50_004120 [QCQ39836.1]
CE9 (2): HR50_017955 (NagA) [QCQ42349.1]; HR50_019035 (NagA) [QCQ42543.1]
CE11 (1): HR50_008160 [QCQ40573.1]
CE20 (2): HR50_020945 [QCQ42888.1]; HR50_012345 [QCQ41351.1]
CBM6 (1): HR50_007810 [QCQ40507.1]
CBM20+CBM20+GH77 (1): HR50_000020 [QCQ39106.1]
CBM32 (2): HR50_022420 [QCQ43164.1]; HR50_007235 [QCQ40401.1]
CBM48+GH13 (1): HR50_015100 [QCQ41843.1]
CBM50 (2): HR50_000575 [QCQ39210.1]; HR50_016435 [QCQ42076.1]
CBM50+CBM50+CBM50 (1): HR50_017285 [QCQ42228.1]
CBM66+GH51 (1): HR50_005345 [QCQ40063.1]
CBM93+GH33 (1): HR50_012330 [QCQ41348.1]
CBM98+CBM48+GH13 (1): HR50_020025 [QCQ42727.1]
CBMnc (5): HR50_019275 [QCQ42586.1]; HR50_019280 [QCQ42587.1]; HR50_004000 [QCQ39813.1]; HR50_005915 [QCQ40165.1]; HR50_012905 [QCQ41457.1]

Name of this entry: Bacteroides fragilis DCMOUH0042B.